Propanoate degradation in Rhodanobacter fulvus Jip2

Class: Organic acid metabolism. Proteins placed by automatic annotation (unreviewed entries).

Member: aconitate hydratase (EC 4.2.1.3); 2-methylcitrate dehydratase (EC 4.2.1.79). Genes: prpD (UU9_10337, I4VP95)
  citrate = D-threo-isocitrate [RHEA:10336]
  (2S,3S)-2-methylcitrate = 2-methyl-cis-aconitate + H2O [RHEA:17725]
Member: methylisocitrate lyase (EC 4.1.3.30). Genes: prpB (UU9_13197, I4VMG5)
  (2S,3R)-3-hydroxybutane-1,2,3-tricarboxylate = pyruvate + succinate [RHEA:16809]
